Lipoprotein biosynthesis (signal peptide cleavage) in Megasphaera geminata F0357

Class: Protein modification. Proteins placed by automatic annotation (unreviewed entries).

Other members. Genes: lspA (HMPREF0080_00336, G9YFC5)
